AGORA2 Bacteroides ovatus ERR2221136: Vitamin B2 metabolism
Organism: Bacteroides ovatus ERR2221136
12 reactions and 11 genes.

reaction | equation | compartment | EC | gene rule | PMID
DB4PS: 3,4-Dihydroxy-2-butanone-4-phosphate synthase | D-ribulose 5-phosphate(2-) => 3,4-dihydroxy-2-butanone 4-phosphate + Formate + H+ | cytosol | 4.1.99.12 | ERR2221136.contigs.RAST.CDS.222 and ERR2221136.contigs.RAST.CDS.222 | -
RBFSa: riboflavin synthase | 4-(1-D-Ribitylamino)-5-aminouracil + 3,4-dihydroxy-2-butanone 4-phosphate => 6,7-Dimethyl-8-(1-D-ribityl)lumazine + 2 H2O + phosphate | cytosol | 2.5.1.9 | ERR2221136.contigs.RAST.CDS.3202 | -
RBFSb: riboflavin synthase | 2 6,7-Dimethyl-8-(1-D-ribityl)lumazine => 4-(1-D-Ribitylamino)-5-aminouracil + Riboflavin | cytosol | 2.5.1.9 | ERR2221136.contigs.RAST.CDS.1554 | -
RBFK: Riboflavin Kinase | ATP + Riboflavin => ADP + FMN + H+ | cytosol | 2.7.1.26 | ERR2221136.contigs.RAST.CDS.1704 and ERR2221136.contigs.RAST.CDS.1704 | -
FMNAT: FMN Adenylyltransferase | ATP + FMN + H+ => FAD + Diphosphate | cytosol | 2.7.7.2 | ERR2221136.contigs.RAST.CDS.1704 and ERR2221136.contigs.RAST.CDS.1704 | -
FERO: Ferroxidase | 4 Fe2+ + 4 H+ + O2 => 4 Fe3+ + 2 H2O | cytosol | 1.16.3.1 | ERR2221136.contigs.RAST.CDS.2386 | -
GTPCII: GTP cyclohydrolase II | GTP + 3 H2O => 2,5-Diamino-6-hydroxy-4-(5-phosphoribosylamino)-pyrimidine + Formate + 2 H+ + Diphosphate | cytosol | 3.5.4.25 | ERR2221136.contigs.RAST.CDS.222 | -
DHPPDA: diaminohydroxyphosphoribosylaminopyrimidine deaminase | 2,5-Diamino-6-hydroxy-4-(5-phosphoribosylamino)-pyrimidine + H2O + H+ => 5-Amino-6-(5-phosphoribosylamino)uracil + Ammonium | cytosol | 3.5.4.26 | ERR2221136.contigs.RAST.CDS.4953 and ERR2221136.contigs.RAST.CDS.4953 | -
APRAUR: 5-amino-6-(5-phosphoribosylamino)uracil reductase | 5-Amino-6-(5-phosphoribosylamino)uracil + H+ + NADPH => 5-Amino-6-(5-phosphoribitylamino)uracil + NADP+ | cytosol | 1.1.1.193 | ERR2221136.contigs.RAST.CDS.4953 | -
PMDPHT: pyrimidine phosphatase | 5-Amino-6-(5-phosphoribitylamino)uracil + H2O => 4-(1-D-Ribitylamino)-5-aminouracil + phosphate | cytosol | 3.1.3.- | - | -
GTPDPK: GTP diphosphokinase | ATP + GTP => AMP + Guanosine 3-diphosphate 5-triphosphate + H+ | cytosol | 2.7.6.5 | ERR2221136.contigs.RAST.CDS.988 or ERR2221136.contigs.RAST.CDS.2920 | -
NTD5_a: 5-Nucleotidase (dTMP) | H2O + NMN => phosphate + N-Ribosylnicotinamide | cytosol | 3.1.3.35, 3.1.3.5, 3.1.3.89 | ERR2221136.contigs.RAST.CDS.1637 or ERR2221136.contigs.RAST.CDS.691 or ERR2221136.contigs.RAST.CDS.1638 | -

Genes: ERR2221136.contigs.RAST.CDS.4953, ERR2221136.contigs.RAST.CDS.222, ERR2221136.contigs.RAST.CDS.2386, ERR2221136.contigs.RAST.CDS.1704, ERR2221136.contigs.RAST.CDS.988, ERR2221136.contigs.RAST.CDS.2920, ERR2221136.contigs.RAST.CDS.1637, ERR2221136.contigs.RAST.CDS.691, ERR2221136.contigs.RAST.CDS.1638, ERR2221136.contigs.RAST.CDS.3202, ERR2221136.contigs.RAST.CDS.1554